L-valine biosynthesis in Raineyella antarctica

Class: Amino-acid biosynthesis. Proteins placed by automatic annotation (unreviewed entries).

Sub-pathway: L-valine from pyruvate
Step 1 of 4: acetolactate synthase (EC 2.2.1.6). Genes: GA0111570_104329 (A0A1G6GRG7), GA0111570_104328 (A0A1G6GSB2)
  2 pyruvate + H(+) = (2S)-2-acetolactate + CO2 [RHEA:25249]
Step 2 of 4: ketol-acid reductoisomerase (NADP(+)) (EC 1.1.1.86); ketol-acid reductoisomerase [NAD(P)(+)] (EC 1.1.1.383). Genes: ilvC (GA0111570_104327, A0A1G6GRK9)
  (2R)-2,3-dihydroxy-3-methylbutanoate + NADP(+) = (2S)-2-acetolactate + NADPH + H(+) [RHEA:22068]
  (2R,3R)-2,3-dihydroxy-3-methylpentanoate + NADP(+) = (S)-2-ethyl-2-hydroxy-3-oxobutanoate + NADPH + H(+) [RHEA:13493]
Step 3 of 4: dihydroxy-acid dehydratase (EC 4.2.1.9). Genes: ilvD (GA0111570_10491, A0A1G6GM60)
  (2R)-2,3-dihydroxy-3-methylbutanoate = 3-methyl-2-oxobutanoate + H2O [RHEA:24809]
  (2R,3R)-2,3-dihydroxy-3-methylpentanoate = (S)-3-methyl-2-oxopentanoate + H2O [RHEA:27694]
Step 3 of 4: dihydroxy-acid dehydratase (EC 4.2.1.9). Genes: ilvD (GA0111570_102207, A0A1G6GEL0)
  (2R,3R)-2,3-dihydroxy-3-methylpentanoate = (S)-3-methyl-2-oxopentanoate + H2O [RHEA:27694]
  (2R)-2,3-dihydroxy-3-methylbutanoate = 3-methyl-2-oxobutanoate + H2O [RHEA:24809]
Step 4 of 4: branched-chain-amino-acid transaminase (EC 2.6.1.42). Genes: GA0111570_104324 (A0A1G6GTV6)
  L-leucine + 2-oxoglutarate = 4-methyl-2-oxopentanoate + L-glutamate [RHEA:18321]
  L-valine + 2-oxoglutarate = 3-methyl-2-oxobutanoate + L-glutamate [RHEA:24813]
  L-isoleucine + 2-oxoglutarate = (S)-3-methyl-2-oxopentanoate + L-glutamate [RHEA:24801]
